Protein lipoylation via endogenous pathway in Hoylesella shahii DSM 15611 = JCM 12083

Class: Protein modification. Proteins placed by automatic annotation (unreviewed entries).

Sub-pathway: protein N(6)-(lipoyl)lysine from octanoyl-[acyl-carrier-protein]
Step 2 of 2: lipoyl synthase (EC 2.8.1.8). Genes: lipA (EJ73_00678, A0A318HYY6)
  [[Fe-S] cluster scaffold protein carrying a second [4Fe-4S](2+) cluster] + N(6)-octanoyl-L-lysyl-[protein] + 2 oxidized [2Fe-2S]-[ferredoxin] + 2 S-adenosyl-L-methionine + 4 H(+) = [[Fe-S] cluster scaffold protein] + N(6)-[(R)-dihydrolipoyl]-L-lysyl-[protein] + 4 Fe(3+) + 2 hydrogen sulfide + 2 5'-deoxyadenosine + 2 L-methionine + 2 reduced [2Fe-2S]-[ferredoxin] [RHEA:16585]
